L-arginine degradation VI (arginase 2 pathway)

Organism: Cucumis sativus
Source: CucumberCyc enzyme list, placed on PMN pathways by enzyme name (computationally predicted pathway/genome database)

Identifier: ARG-PRO-PWY
Pathway class: L-arginine Degradation
Linked pathways: L-proline -> L-proline degradation
Evidence in the reference record: computational

Summary (from the reference record of this pathway):
In AraCyc: The existence of this pathway in Arabidopsis is supported by literature evidence. Arabidopsis enzymes were found for each step of this pathway, suggesting its existence in this organism. However the pathway as it is presented remains to be confirmed. The computational assignment of enzymes and genes to the pathway remains to be validated. In the meantime, more information on curated enzymes from other species can be obtained by clicking on the pathway unification link to MetaCyc (see below).

Reactions in order:
1. H2O + L-arginine => urea + L-ornithine (EC 3.5.3.1; ARGINASE-RXN)
   enzyme: arginase, encoded by Cucsa.362680
2. L-ornithine + 2-oxoglutarate => L-glutamate + L-glutamate 5-semialdehyde (EC 2.6.1.13; ORNITHINE-GLU-AMINOTRANSFERASE-RXN)
   enzyme: ornithine aminotransferase, encoded by Cucsa.111850
3. L-glutamate 5-semialdehyde <=> H+ + H2O + (S)-1-pyrroline-5-carboxylate (SPONTPRO-RXN; spontaneous)
4. (S)-1-pyrroline-5-carboxylate + NAD(P)H + 2 H+ => L-proline + NAD(P)+ (EC 1.5.1.2; PYRROLINECARBREDUCT-RXN)
   enzyme: pyrroline-5-carboxylate reductase, encoded by Cucsa.018280

Genes (3): Cucsa.362680, Cucsa.111850, Cucsa.018280
